Reactions with no subsystem in Lelliottia amnigena (part 4 of 4)
Subsystem of Lelliottia_amnigena_S34_bc34__testmultiplegenomes_RAST_fbamodel_SEED_model (TheMEMOLab/SalmonMicrobialGenomeAtlas_SMGA), a genome-scale metabolic model of Lelliottia amnigena. It holds 375 reactions and 395 genes.

reaction | equation | compartment | EC | gene rule | PMID
rxn08442_c0: fatty-acid-CoA thioesterase (tetradecenoate) | H2O + Tetradecenoyl-CoA -> CoA + 2 H+ + tetradecenoate | cytosol_0 | - | Lelliottia_amnigena_S34_bc34__testmultiplegenomes.RAST.CDS.5961 | -
rxn07978_c0: 3-hydroxyacyl-[acyl-carrier-protein] dehydratase (n-C16:1) | (R)-3-hydroxy-cis-palm-9-eoyl-[acyl-carrier protein] <-> H2O + trans-3-cis-9-palmitoleoyl-[acyl-carrier protein] | cytosol_0 | 4.2.1.61 | Lelliottia_amnigena_S34_bc34__testmultiplegenomes.RAST.CDS.613 | -
rxn09176_c0: polyphosphate kinase | ATP + Phosphate <-> ADP + PPi | cytosol_0 | 2.7.4.1 | Lelliottia_amnigena_S34_bc34__testmultiplegenomes.RAST.CDS.3155 or Lelliottia_amnigena_S34_bc34__testmultiplegenomes.RAST.CDS.3153 or Lelliottia_amnigena_S34_bc34__testmultiplegenomes.RAST.CDS.3154 | -
rxn03269_c0: dTDP-6-deoxy-L-mannose:NADP+ 4-oxidoreductase | NADP + GDP-L-rhamnose <-> NADPH + H+ + GDP-4-oxo-L-rhamnose | cytosol_0 | 1.1.1.133 | Lelliottia_amnigena_S34_bc34__testmultiplegenomes.RAST.CDS.2728 | -
rxn08073_c0: N-Acetyl-D-glucosamine(anhydrous)N-Acetylmuramyl-tripeptide amidase | H2O + N-Acetyl-D-glucosamine(anhydrous)N-Acetylmuramyl-tripeptide <-> L-alanine-D-glutamate-meso-2,6-diaminoheptanedioate + N-Acetyl-D-glucosamine(anhydrous)N-Acetylmuramic acid | cytosol_0 | - | (Lelliottia_amnigena_S34_bc34__testmultiplegenomes.RAST.CDS.500 or Lelliottia_amnigena_S34_bc34__testmultiplegenomes.RAST.CDS.5690 or Lelliottia_amnigena_S34_bc34__testmultiplegenomes.RAST.CDS.5691) or (Lelliottia_amnigena_S34_bc34__testmultiplegenomes.RAST.CDS.5303 or Lelliottia_amnigena_S34_bc34__testmultiplegenomes.RAST.CDS.5302 or Lelliottia_amnigena_S34_bc34__testmultiplegenomes.RAST.CDS.500 or Lelliottia_amnigena_S34_bc34__testmultiplegenomes.RAST.CDS.3111 or Lelliottia_amnigena_S34_bc34__testmultiplegenomes.RAST.CDS.3613) | -
rxn08123_c0: anhydrous-N-Acetylmuramyl-tripeptide amidase | H2O + 1,6-anhydrous-N-Acetylmuramyl-tripeptide <-> L-alanine-D-glutamate-meso-2,6-diaminoheptanedioate + 1,6-anhydrous-N-Acetylmuramate | cytosol_0 | - | (Lelliottia_amnigena_S34_bc34__testmultiplegenomes.RAST.CDS.500 or Lelliottia_amnigena_S34_bc34__testmultiplegenomes.RAST.CDS.5691 or Lelliottia_amnigena_S34_bc34__testmultiplegenomes.RAST.CDS.5690) or (Lelliottia_amnigena_S34_bc34__testmultiplegenomes.RAST.CDS.500 or Lelliottia_amnigena_S34_bc34__testmultiplegenomes.RAST.CDS.3111 or Lelliottia_amnigena_S34_bc34__testmultiplegenomes.RAST.CDS.5302 or Lelliottia_amnigena_S34_bc34__testmultiplegenomes.RAST.CDS.5303 or Lelliottia_amnigena_S34_bc34__testmultiplegenomes.RAST.CDS.3613) | -
rxn08136_c0: 1,6-anhydrous-N-Acetylmuramate kinase | H2O + ATP + 1,6-anhydrous-N-Acetylmuramate -> ADP + MurNAc 6-phosphate | cytosol_0 | - | Lelliottia_amnigena_S34_bc34__testmultiplegenomes.RAST.CDS.1156 or Lelliottia_amnigena_S34_bc34__testmultiplegenomes.RAST.CDS.1155 | -
rxn08124_c0: anhydrous-N-Acetylmuramyl-tetrapeptide amidase | H2O + 1,6-anhydrous-N-Acetylmuramyl-tetrapeptide <-> L-alanine-D-glutamate-meso-2,6-diaminoheptanedioate-D-alanine + 1,6-anhydrous-N-Acetylmuramate | cytosol_0 | - | (Lelliottia_amnigena_S34_bc34__testmultiplegenomes.RAST.CDS.500 or Lelliottia_amnigena_S34_bc34__testmultiplegenomes.RAST.CDS.5690 or Lelliottia_amnigena_S34_bc34__testmultiplegenomes.RAST.CDS.5691) or (Lelliottia_amnigena_S34_bc34__testmultiplegenomes.RAST.CDS.3613 or Lelliottia_amnigena_S34_bc34__testmultiplegenomes.RAST.CDS.5302 or Lelliottia_amnigena_S34_bc34__testmultiplegenomes.RAST.CDS.5303 or Lelliottia_amnigena_S34_bc34__testmultiplegenomes.RAST.CDS.500 or Lelliottia_amnigena_S34_bc34__testmultiplegenomes.RAST.CDS.3111) | -
rxn09360_c0: UDP-N-acetylmuramate:L-alanyl-gamma-D-glutamyl-meso-diaminopimelate-D-alanine ligase | ATP + UDP-MurNAc + L-alanine-D-glutamate-meso-2,6-diaminoheptanedioate-D-alanine -> ADP + Phosphate + H+ + UDP-N-acetylmuramoyl-L-alanyl-D-gamma-glutamyl-meso-2,6-diaminopimelate-D-alanine | cytosol_0 | - | Lelliottia_amnigena_S34_bc34__testmultiplegenomes.RAST.CDS.5383 | -
rxn10258_c0: isohexadecanoyl-Diacylglycerol kinase | ATP + 1,2-Diisohexadecanoyl-sn-glycerol -> ADP + 1,2-diisohexadecanoyl-sn-glycerol 3-phosphate | cytosol_0 | 2.7.1.107 | Lelliottia_amnigena_S34_bc34__testmultiplegenomes.RAST.CDS.5142 | -
rxn10225_c0: isohexadecanoyl-phosphatidate cytidylyltransferase | CTP + 1,2-diisohexadecanoyl-sn-glycerol 3-phosphate -> PPi + H+ + CDP-1,2-diisohexadecanoylglycerol | cytosol_0 | 2.7.7.41 | Lelliottia_amnigena_S34_bc34__testmultiplegenomes.RAST.CDS.5765 | -
rxn08847_c0: Lysophospholipase L2 (2-acylglycerophosphoglycerol, n-C14:1) | H2O + 2-Acyl-sn-glycero-3-phosphoglycerol tetradec-7-enoyl -> H+ + Glycerophosphoglycerol + tetradecenoate | cytosol_0 | 3.1.1.5 | Lelliottia_amnigena_S34_bc34__testmultiplegenomes.RAST.CDS.4588 | -
rxn08299_c0: diacylglycerol kinase (n-C18:0) | ATP + 1,2-Diacyl-sn-glycerol dioctadecanoyl -> ADP + 1,2-dioctadecanoyl-sn-glycerol 3-phosphate | cytosol_0 | 2.7.1.107 | Lelliottia_amnigena_S34_bc34__testmultiplegenomes.RAST.CDS.5142 | -
rxn08311_c0: CDP-diacylglycerol synthetase (n-C18:0) | CTP + 1,2-dioctadecanoyl-sn-glycerol 3-phosphate -> PPi + H+ + CDP-1,2-dioctadecanoylglycerol | cytosol_0 | 2.7.7.41 | Lelliottia_amnigena_S34_bc34__testmultiplegenomes.RAST.CDS.5765 | -
rxn08204_c0: CDP-Diacylglycerol pyrophostatase (n-C18:0) | H2O + CDP-1,2-dioctadecanoylglycerol -> CMP + H+ + 1,2-dioctadecanoyl-sn-glycerol 3-phosphate | cytosol_0 | 3.6.1.26 | Lelliottia_amnigena_S34_bc34__testmultiplegenomes.RAST.CDS.4694 | -
rxn00066_c0: NADH:hydrogen-peroxide oxidoreductase | NADH + H2O2 + H+ -> 2 H2O + NAD | cytosol_0 | 1.11.1.1 | (Lelliottia_amnigena_S34_bc34__testmultiplegenomes.RAST.CDS.187 or Lelliottia_amnigena_S34_bc34__testmultiplegenomes.RAST.CDS.186) or Lelliottia_amnigena_S34_bc34__testmultiplegenomes.RAST.CDS.188 | -
rxn08470_c0: FMNH2-dependent monooxygenase (butanesulfonate) | O2 + FMNH2 + butanesulfonate -> H2O + FMN + H+ + Sulfite + Butanal | cytosol_0 | 1.14.14.5 | Lelliottia_amnigena_S34_bc34__testmultiplegenomes.RAST.CDS.591 or Lelliottia_amnigena_S34_bc34__testmultiplegenomes.RAST.CDS.593 or Lelliottia_amnigena_S34_bc34__testmultiplegenomes.RAST.CDS.592 | -
rxn08380_c0: 1-Deoxy-D-xylulose kinase | ATP + 1-Deoxy-D-xylulose -> ADP + H+ + 1-deoxy-D-xylulose5-phosphate | cytosol_0 | 2.7.1.- | Lelliottia_amnigena_S34_bc34__testmultiplegenomes.RAST.CDS.5026 | -
rxn01103_c0: 3-Phospho-D-glyceroyl phosphate phosphohydrolase | H2O + 1,3-Bisphospho-D-glycerate -> Phosphate + H+ + 3-Phosphoglycerate | cytosol_0 | 3.6.1.7 | Lelliottia_amnigena_S34_bc34__testmultiplegenomes.RAST.CDS.3503 or Lelliottia_amnigena_S34_bc34__testmultiplegenomes.RAST.CDS.632 or Lelliottia_amnigena_S34_bc34__testmultiplegenomes.RAST.CDS.3501 or Lelliottia_amnigena_S34_bc34__testmultiplegenomes.RAST.CDS.3502 | -
rxn08025_c0: Arbutin 6-phosphate glucohydrolase | H2O + Arbutin-6P <-> D-glucose-6-phosphate + Quinol | cytosol_0 | 3.2.1.86 | Lelliottia_amnigena_S34_bc34__testmultiplegenomes.RAST.CDS.3150 or Lelliottia_amnigena_S34_bc34__testmultiplegenomes.RAST.CDS.4576 or Lelliottia_amnigena_S34_bc34__testmultiplegenomes.RAST.CDS.2841 or Lelliottia_amnigena_S34_bc34__testmultiplegenomes.RAST.CDS.4877 or Lelliottia_amnigena_S34_bc34__testmultiplegenomes.RAST.CDS.435 or Lelliottia_amnigena_S34_bc34__testmultiplegenomes.RAST.CDS.2840 or Lelliottia_amnigena_S34_bc34__testmultiplegenomes.RAST.CDS.3507 or Lelliottia_amnigena_S34_bc34__testmultiplegenomes.RAST.CDS.3508 or Lelliottia_amnigena_S34_bc34__testmultiplegenomes.RAST.CDS.3149 or Lelliottia_amnigena_S34_bc34__testmultiplegenomes.RAST.CDS.3711 | -
rxn05402_c0: 13-methyl-3-hydroxy-tetra-decanoyl-ACP hydro-lyase | 13-methyl-3-hydroxy-tetra-decanoyl-ACP <-> H2O + 13-methyl-trans-tetra-dec-2-enoyl-ACP | cytosol_0 | 4.2.1.0 | Lelliottia_amnigena_S34_bc34__testmultiplegenomes.RAST.CDS.613 | -
rxn05443_c0: 13-methyl-trans-tetra-dec-2-enoyl-ACP:NAD+ oxidoreductase (A-specific) | NADH + H+ + 13-methyl-trans-tetra-dec-2-enoyl-ACP -> NAD + 13-methyl-tetra-decanoyl-ACP | cytosol_0 | 1.3.1.0 | Lelliottia_amnigena_S34_bc34__testmultiplegenomes.RAST.CDS.1981 or Lelliottia_amnigena_S34_bc34__testmultiplegenomes.RAST.CDS.1980 | -
rxn09992_c0: 6 phospho beta glucosidase | H2O + Salicin-6P -> D-glucose-6-phosphate + Saligenin | cytosol_0 | - | Lelliottia_amnigena_S34_bc34__testmultiplegenomes.RAST.CDS.4576 or Lelliottia_amnigena_S34_bc34__testmultiplegenomes.RAST.CDS.3150 or Lelliottia_amnigena_S34_bc34__testmultiplegenomes.RAST.CDS.4877 or Lelliottia_amnigena_S34_bc34__testmultiplegenomes.RAST.CDS.2841 or Lelliottia_amnigena_S34_bc34__testmultiplegenomes.RAST.CDS.435 or Lelliottia_amnigena_S34_bc34__testmultiplegenomes.RAST.CDS.2840 or Lelliottia_amnigena_S34_bc34__testmultiplegenomes.RAST.CDS.3507 or Lelliottia_amnigena_S34_bc34__testmultiplegenomes.RAST.CDS.3711 or Lelliottia_amnigena_S34_bc34__testmultiplegenomes.RAST.CDS.3508 or Lelliottia_amnigena_S34_bc34__testmultiplegenomes.RAST.CDS.3149 | -
rxn10253_c0: isoheptadecanoyl-Diacylglycerol kinase | ATP + 1,2-Diisoheptadecanoyl-sn-glycerol <-> ADP + 1,2-diisoheptadecanoyl-sn-glycerol 3-phosphate | cytosol_0 | 2.7.1.107 | Lelliottia_amnigena_S34_bc34__testmultiplegenomes.RAST.CDS.5142 | -
rxn10220_c0: isoheptadecanoyl-phosphatidate cytidylyltransferase | CTP + 1,2-diisoheptadecanoyl-sn-glycerol 3-phosphate -> PPi + H+ + CDP-1,2-diisoheptadecanoylglycerol | cytosol_0 | 2.7.7.41 | Lelliottia_amnigena_S34_bc34__testmultiplegenomes.RAST.CDS.5765 | -
rxn07979_c0: 3-hydroxyacyl-[acyl-carrier-protein] dehydratase (n-C18:0) | R-3-Hydroxyoctadecanoyl-acyl-carrierprotein- <-> H2O + trans-octadec-2-enoyl-[acyl-carrier protein] | cytosol_0 | 4.2.1.61 | Lelliottia_amnigena_S34_bc34__testmultiplegenomes.RAST.CDS.5770 | -
rxn08396_c0: enoyl-[acyl-carrier-protein] reductase (NADH) (n-C18:0) | NADH + H+ + trans-octadec-2-enoyl-[acyl-carrier protein] <-> NAD + Octadecanoyl-ACP | cytosol_0 | 1.3.1.9 | Lelliottia_amnigena_S34_bc34__testmultiplegenomes.RAST.CDS.1980 or Lelliottia_amnigena_S34_bc34__testmultiplegenomes.RAST.CDS.1981 | -
rxn05373_c0: 10-methyl-3-hydroxy-dodecanoyl-ACP hydro-lyase | 10-methyl-3-hydroxy-dodecanoyl-ACP <-> H2O + 10-methyl-trans-dodec-2-enoyl-ACP | cytosol_0 | 4.2.1.0 | Lelliottia_amnigena_S34_bc34__testmultiplegenomes.RAST.CDS.5770 or Lelliottia_amnigena_S34_bc34__testmultiplegenomes.RAST.CDS.613 | -
rxn05436_c0: 10-methyl-trans-dodec-2-enoyl-ACP:NAD+ oxidoreductase (A-specific) | NADH + H+ + 10-methyl-trans-dodec-2-enoyl-ACP -> NAD + 10-methyl-dodecanoyl-ACP | cytosol_0 | 1.3.1.0 | Lelliottia_amnigena_S34_bc34__testmultiplegenomes.RAST.CDS.1980 or Lelliottia_amnigena_S34_bc34__testmultiplegenomes.RAST.CDS.1981 | -
rxn05460_c0: 3-Oxooctodecanoyl-ACP:malonyl-[acyl-carrier-protein] C-acyltransferase (decarboxylating) | hexadecanoyl-acp + Malonyl-acyl-carrierprotein- -> CO2 + ACP + 3-Oxooctodecanoyl-ACP | cytosol_0 | 2.3.1.0 | Lelliottia_amnigena_S34_bc34__testmultiplegenomes.RAST.CDS.3034 or (Lelliottia_amnigena_S34_bc34__testmultiplegenomes.RAST.CDS.821 or Lelliottia_amnigena_S34_bc34__testmultiplegenomes.RAST.CDS.822) | -
rxn05461_c0: 3-Hydroxyoctodecanoyl-ACP:NADP+ oxidoreductase | NADPH + H+ + 3-Oxooctodecanoyl-ACP <-> NADP + 3-Hydroxyoctodecanoyl-ACP | cytosol_0 | 1.1.1.0 | Lelliottia_amnigena_S34_bc34__testmultiplegenomes.RAST.CDS.819 | -
rxn05462_c0: trans-Octodec-2-enoyl-ACP hydro-lyase | 3-Hydroxyoctodecanoyl-ACP <-> H2O + trans-Octodec-2-enoyl-ACP | cytosol_0 | 4.2.1.0 | Lelliottia_amnigena_S34_bc34__testmultiplegenomes.RAST.CDS.5770 | -
rxn10313_c0: isopentadecanoyl-lipoteichoic acid synthesis (n=24), linked, N-acetylglucosamine substituted | 24 UDP-N-acetylglucosamine + Isopentadecanoyllipoteichoic acid (n=24), linked, unsubstituted <-> 24 UDP + Isopentadecanoyllipoteichoic acid (n=24), linked, N-acetyl-D-glucosamine | cytosol_0 | 2.7.8.- | Lelliottia_amnigena_S34_bc34__testmultiplegenomes.RAST.CDS.4631 | -
rxn04132_c0: rxn04132 | H2O + 5-Hydroxyisourate -> CO2 + H+ + (R)-Allantoin | cytosol_0 | - | unknown gene | -
rxn03990_c0: nitric oxide, NAD(P)H2:oxygen oxidoreductase | NADH + 2 O2 + 2 NO -> NAD + H+ + 2 Nitrate | cytosol_0 | 1.14.12.17 | Lelliottia_amnigena_S34_bc34__testmultiplegenomes.RAST.CDS.3241 | -
rxn10257_c0: anteisopentadecanoyl-Diacylglycerol kinase | ATP + 1,2-Dianteisopentadecanoyl-sn-glycerol <-> ADP + 1,2-dianteisopentadecanoyl-sn-glycerol 3-phosphate | cytosol_0 | 2.7.1.107 | Lelliottia_amnigena_S34_bc34__testmultiplegenomes.RAST.CDS.5142 | -
rxn10224_c0: anteisopentadecanoyl-phosphatidate cytidylyltransferase | CTP + 1,2-dianteisopentadecanoyl-sn-glycerol 3-phosphate -> PPi + H+ + CDP-1,2-dianteisopentadecanoylglycerol | cytosol_0 | 2.7.7.41 | Lelliottia_amnigena_S34_bc34__testmultiplegenomes.RAST.CDS.5765 | -
rxn05737_c0: FMN-dependent monooxygenase (taurine) | O2 + Taurine + FMNH2 -> H2O + FMN + H+ + Sulfite + Aminoacetaldehyde | cytosol_0 | 1.14.14.5 | Lelliottia_amnigena_S34_bc34__testmultiplegenomes.RAST.CDS.591 or Lelliottia_amnigena_S34_bc34__testmultiplegenomes.RAST.CDS.593 or Lelliottia_amnigena_S34_bc34__testmultiplegenomes.RAST.CDS.592 | -
rxn05394_c0: 9-methyl-3-hydroxy-decanoyl-ACP hydro-lyase | 9-methyl-3-hydroxy-decanoyl-ACP <-> H2O + 9-methyl-trans-dec-2-enoyl-ACP | cytosol_0 | 4.2.1.0 | Lelliottia_amnigena_S34_bc34__testmultiplegenomes.RAST.CDS.613 | -
rxn05441_c0: 9-methyl-trans-dec-2-enoyl-ACP:NAD+ oxidoreductase (A-specific) | NADH + H+ + 9-methyl-trans-dec-2-enoyl-ACP -> NAD + 9-methyl-decanoyl-ACP | cytosol_0 | 1.3.1.0 | Lelliottia_amnigena_S34_bc34__testmultiplegenomes.RAST.CDS.1981 or Lelliottia_amnigena_S34_bc34__testmultiplegenomes.RAST.CDS.1980 | -
rxn08840_c0: Lysophospholipase L2 (2-acylglycerophosphoethanolamine, n-C14:1) | H2O + 2-Acyl-sn-glycero-3-phosphoethanolamine tetradec-7-enoyl -> H+ + Glycerophosphoethanolamine + tetradecenoate | cytosol_0 | 3.1.1.5 | Lelliottia_amnigena_S34_bc34__testmultiplegenomes.RAST.CDS.4588 | -
rxn05247_c0: FACOAL140(ISO) | ATP + CoA + fa1 -> PPi + AMP + fa1coa | cytosol_0 | 6.2.1.3 | Lelliottia_amnigena_S34_bc34__testmultiplegenomes.RAST.CDS.1213 | -
rxn12206_c0: malonate carboxy lyase biotin independentbiotin dependent | H+ + Malonate -> CO2 + Acetate | cytosol_0 | 4.1.1.88, 4.1.1.89 | Lelliottia_amnigena_S34_bc34__testmultiplegenomes.RAST.CDS.4292 or Lelliottia_amnigena_S34_bc34__testmultiplegenomes.RAST.CDS.4295 or Lelliottia_amnigena_S34_bc34__testmultiplegenomes.RAST.CDS.4293 or Lelliottia_amnigena_S34_bc34__testmultiplegenomes.RAST.CDS.4291 | -
rxn08469_c0: FMNH2-dependent monooxygenase (ethanesulfonate) | O2 + FMNH2 + ethanesulfonate -> H2O + FMN + H+ + Acetaldehyde + Sulfite | cytosol_0 | - | Lelliottia_amnigena_S34_bc34__testmultiplegenomes.RAST.CDS.592 or Lelliottia_amnigena_S34_bc34__testmultiplegenomes.RAST.CDS.591 or Lelliottia_amnigena_S34_bc34__testmultiplegenomes.RAST.CDS.593 | -
rxn03991_c0: nitric oxide, NADPH2:oxygen oxidoreductase | NADPH + 2 O2 + 2 NO -> NADP + H+ + 2 Nitrate | cytosol_0 | 1.14.12.17 | Lelliottia_amnigena_S34_bc34__testmultiplegenomes.RAST.CDS.3241 | -
rxn03892_c0: PPTT | Isopentenyldiphosphate + pendp -> PPi + H+ + all-trans-Hexaprenyl diphosphate | cytosol_0 | 2.5.1.-, 2.5.1.33 | Lelliottia_amnigena_S34_bc34__testmultiplegenomes.RAST.CDS.4094 | -
rxn03891_c0: trans-hexaprenyltranstransferase | Isopentenyldiphosphate + all-trans-Hexaprenyl diphosphate -> PPi + H+ + all-trans-Heptaprenyl diphosphate | cytosol_0 | 2.5.1.-, 2.5.1.30 | Lelliottia_amnigena_S34_bc34__testmultiplegenomes.RAST.CDS.4094 | -
rxn05445_c0: 4-methyl-trans-pent-2-enoyl-ACP:NAD+ oxidoreductase (A-specific) | NADH + H+ + 4-methyl-trans-pent-2-enoyl-ACP -> NAD + 4-methyl-pentanoyl-ACP | cytosol_0 | 1.3.1.0 | Lelliottia_amnigena_S34_bc34__testmultiplegenomes.RAST.CDS.1981 or Lelliottia_amnigena_S34_bc34__testmultiplegenomes.RAST.CDS.1980 | -
rxn05449_c0: 12-methyl-trans-tridec-2-enoyl-ACP:NAD+ oxidoreductase (A-specific) | NADH + H+ + 12-methyl-trans-tridec-2-enoyl-ACP -> NAD + 12-methyl-tridecanoyl-ACP | cytosol_0 | 1.3.1.0 | Lelliottia_amnigena_S34_bc34__testmultiplegenomes.RAST.CDS.1980 or Lelliottia_amnigena_S34_bc34__testmultiplegenomes.RAST.CDS.1981 | -
rxn05252_c0: FACOAL170(ISO) | ATP + CoA + fa11 -> PPi + AMP + fa11coa | cytosol_0 | 6.2.1.3 | Lelliottia_amnigena_S34_bc34__testmultiplegenomes.RAST.CDS.1213 | -
rxn05361_c0: 4-methyl-3-hydroxy-hexanoyl-ACP hydro-lyase | 4-methyl-3-hydroxy-hexanoyl-ACP <-> H2O + 4-methyl-trans-hex-2-enoyl-ACP | cytosol_0 | 4.2.1.0 | Lelliottia_amnigena_S34_bc34__testmultiplegenomes.RAST.CDS.5770 or Lelliottia_amnigena_S34_bc34__testmultiplegenomes.RAST.CDS.613 | -
rxn05433_c0: 4-methyl-trans-hex-2-enoyl-ACP:NAD+ oxidoreductase (A-specific) | NADH + H+ + 4-methyl-trans-hex-2-enoyl-ACP -> NAD + 4-methyl-hexanoyl-ACP | cytosol_0 | 1.3.1.0 | Lelliottia_amnigena_S34_bc34__testmultiplegenomes.RAST.CDS.1980 or Lelliottia_amnigena_S34_bc34__testmultiplegenomes.RAST.CDS.1981 | -
rxn10309_c0: stearoyl-lipoteichoic acid synthesis (n=24), linked, N-acetylglucosamine substituted | 24 UDP-N-acetylglucosamine + Stearoyllipoteichoic acid (n=24), linked, unsubstituted <-> 24 UDP + Stearoyllipoteichoic acid (n=24), linked, N-acetyl-D-glucosamine | cytosol_0 | 2.7.8.- | Lelliottia_amnigena_S34_bc34__testmultiplegenomes.RAST.CDS.4631 | -
rxn05249_c0: FACOAL150(ISO) | ATP + CoA + fa3 -> PPi + AMP + fa3coa | cytosol_0 | 6.2.1.3 | Lelliottia_amnigena_S34_bc34__testmultiplegenomes.RAST.CDS.1213 | -
rxn10315_c0: isohexadecanoyl-lipoteichoic acid synthesis (n=24), linked, N-acetylglucosamine substituted | 24 UDP-N-acetylglucosamine + Isohexadecanoyllipoteichoic acid (n=24), linked, unsubstituted <-> 24 UDP + Isohexadecanoyllipoteichoic acid (n=24), linked, N-acetyl-D-glucosamine | cytosol_0 | 2.7.8.- | Lelliottia_amnigena_S34_bc34__testmultiplegenomes.RAST.CDS.4631 | -
rxn08819_c0: Lysophospholipase L2 (2-acylglycerophosphotidate, n-C14:1) | H2O + 2-tetradec-7-enoyl-sn-glycerol 3-phosphate -> 2 H+ + Glycerol-3-phosphate + tetradecenoate | cytosol_0 | 3.1.1.5 | Lelliottia_amnigena_S34_bc34__testmultiplegenomes.RAST.CDS.4588 | -
rxn08898_c0: murein D,D-endopeptidase (murein4px4px4p) (periplasm) | H2O + three disacharide linked murein units (tetrapeptide crosslinked tetrapeptide (A2pm->D-ala) & tetrapeptide corsslinked tetrapeptide (A2pm->D-ala)) (middle of chain) <-> three disacharide linked murein units (tetrapeptide crosslinked tetrapeptide (A2pm->D-ala), one uncrosslinked tetrapaptide) (middle of chain) | cytosol_0 | - | Lelliottia_amnigena_S34_bc34__testmultiplegenomes.RAST.CDS.2697 or Lelliottia_amnigena_S34_bc34__testmultiplegenomes.RAST.CDS.465 or Lelliottia_amnigena_S34_bc34__testmultiplegenomes.RAST.CDS.2698 or Lelliottia_amnigena_S34_bc34__testmultiplegenomes.RAST.CDS.4086 or Lelliottia_amnigena_S34_bc34__testmultiplegenomes.RAST.CDS.221 | -
rxn08294_c0: diacylglycerol kinase (n-C12:0) | ATP + 1,2-Diacyl-sn-glycerol didodecanoyl -> ADP + 1,2-didodecanoyl-sn-glycerol 3-phosphate | cytosol_0 | 2.7.1.107 | Lelliottia_amnigena_S34_bc34__testmultiplegenomes.RAST.CDS.5142 | -
rxn08306_c0: CDP-diacylglycerol synthetase (n-C12:0) | CTP + 1,2-didodecanoyl-sn-glycerol 3-phosphate -> PPi + H+ + CDP-1,2-didodecanoylglycerol | cytosol_0 | 2.7.7.41 | Lelliottia_amnigena_S34_bc34__testmultiplegenomes.RAST.CDS.5765 | -
rxn08199_c0: CDP-Diacylglycerol pyrophostatase (n-C12:0) | H2O + CDP-1,2-didodecanoylglycerol -> CMP + H+ + 1,2-didodecanoyl-sn-glycerol 3-phosphate | cytosol_0 | 3.6.1.26 | Lelliottia_amnigena_S34_bc34__testmultiplegenomes.RAST.CDS.4694 | -
rxn08467_c0: FMNH2-dependent monooxygenase | O2 + FMNH2 + Isethionate -> H2O + FMN + H+ + Sulfite + Glycolaldehyde | cytosol_0 | 1.14.14.5 | Lelliottia_amnigena_S34_bc34__testmultiplegenomes.RAST.CDS.591 or Lelliottia_amnigena_S34_bc34__testmultiplegenomes.RAST.CDS.593 or Lelliottia_amnigena_S34_bc34__testmultiplegenomes.RAST.CDS.592 | -
rxn09012_c0: nucleoside-triphosphatase (XTP) | H2O + XTP -> Phosphate + H+ + XDP | cytosol_0 | 3.6.1.-, 3.6.1.15 | Lelliottia_amnigena_S34_bc34__testmultiplegenomes.RAST.CDS.5564 | -
rxn08667_c0: Gp4G hydrolase | H2O + GppppG <-> 2 GDP | cytosol_0 | - | Lelliottia_amnigena_S34_bc34__testmultiplegenomes.RAST.CDS.5618 | -
rxn00608_c0: 6 phospho beta D glucosyl 1 4 D glucose 6 phosphoglucohydrolase | H2O + cellobiose 6-phoshate -> D-Glucose + D-glucose-6-phosphate | cytosol_0 | 3.2.1.86 | Lelliottia_amnigena_S34_bc34__testmultiplegenomes.RAST.CDS.2841 or Lelliottia_amnigena_S34_bc34__testmultiplegenomes.RAST.CDS.4877 or Lelliottia_amnigena_S34_bc34__testmultiplegenomes.RAST.CDS.3150 or Lelliottia_amnigena_S34_bc34__testmultiplegenomes.RAST.CDS.4576 or Lelliottia_amnigena_S34_bc34__testmultiplegenomes.RAST.CDS.2840 or Lelliottia_amnigena_S34_bc34__testmultiplegenomes.RAST.CDS.435 or Lelliottia_amnigena_S34_bc34__testmultiplegenomes.RAST.CDS.3507 or Lelliottia_amnigena_S34_bc34__testmultiplegenomes.RAST.CDS.3149 or Lelliottia_amnigena_S34_bc34__testmultiplegenomes.RAST.CDS.3508 or Lelliottia_amnigena_S34_bc34__testmultiplegenomes.RAST.CDS.3711 | -
rxn05447_c0: 8-methyl-trans-non-2-enoyl-ACP:NAD+ oxidoreductase (A-specific) | NADH + H+ + 8-methyl-trans-non-2-enoyl-ACP -> NAD + 8-methyl-nonanoyl-ACP | cytosol_0 | 1.3.1.0 | Lelliottia_amnigena_S34_bc34__testmultiplegenomes.RAST.CDS.1980 or Lelliottia_amnigena_S34_bc34__testmultiplegenomes.RAST.CDS.1981 | -
rxn03409_c0: Undecaprenyl-diphospho-N-acetylmuramoyl-(N-acetylglucosamine)- | ATP + NH3 + Undecaprenyl-diphospho-N-acetylmuramoyl--N-acetylglucosamine-L-ala-D-glu-meso-2-6-diaminopimeloyl-D-ala-D-ala -> ADP + Phosphate + H+ + Undecaprenyl-diphospho-N-acetylmuramoyl-(N-acetylglucosamine)-L-alanyl-D-glutaminyl-meso-2,6-diaminopimeloyl-D-alanyl-D-alanine | cytosol_0 | 6.3.1.2 | Lelliottia_amnigena_S34_bc34__testmultiplegenomes.RAST.CDS.4760 or Lelliottia_amnigena_S34_bc34__testmultiplegenomes.RAST.CDS.4759 | -
rxn04133_c0: rxn04133 | H2O + 5-Hydroxyisourate -> CO2 + H+ + Allantoin | cytosol_0 | - | unknown gene | -
rxn07977_c0: 3-hydroxyacyl-[acyl-carrier-protein] dehydratase (n-C14:1) | (R)-3-hydroxy-cis-myristol-7-eoyl-[acyl-carrier protein] <-> H2O + trans-3-cis-7-myristoleoyl-[acyl-carrier protein] | cytosol_0 | 4.2.1.61 | Lelliottia_amnigena_S34_bc34__testmultiplegenomes.RAST.CDS.5770 or Lelliottia_amnigena_S34_bc34__testmultiplegenomes.RAST.CDS.613 | -
rxn00231_c0: Acetamide amidohydrolase | H2O + Acetamide -> NH3 + Acetate | cytosol_0 | 3.5.1.4 | Lelliottia_amnigena_S34_bc34__testmultiplegenomes.RAST.CDS.5812 or Lelliottia_amnigena_S34_bc34__testmultiplegenomes.RAST.CDS.212 or Lelliottia_amnigena_S34_bc34__testmultiplegenomes.RAST.CDS.213 | -
rxn10308_c0: myristoyl-lipoteichoic acid synthesis (n=24), linked, N-acetylglucosamine substituted | 24 UDP-N-acetylglucosamine + Myristoyllipoteichoic acid (n=24), linked, unsubstituted <-> 24 UDP + Myristoyllipoteichoic acid (n=24), linked, N-acetyl-D-glucosamine | cytosol_0 | 2.7.8.- | Lelliottia_amnigena_S34_bc34__testmultiplegenomes.RAST.CDS.4631 | -
rxn08131_c0: 4-amino-2-methyl-5-phosphomethylpyrimidine synthetase | H2O + NAD + AIR <-> NADH + 2 Formate + 4 H+ + 4-Amino-5-phosphomethyl-2-methylpyrimidine | cytosol_0 | - | Lelliottia_amnigena_S34_bc34__testmultiplegenomes.RAST.CDS.5087 | -
rxn10255_c0: isotetradecanoyl-Diacylglycerol kinase | ATP + 1,2-Diisotetradecanoyl-sn-glycerol <-> ADP + 1,2-diisotetradecanoyl-sn-glycerol 3-phosphate | cytosol_0 | 2.7.1.107 | Lelliottia_amnigena_S34_bc34__testmultiplegenomes.RAST.CDS.5142 | -
rxn10222_c0: isotetradecanoyl-phosphatidate cytidylyltransferase | CTP + 1,2-diisotetradecanoyl-sn-glycerol 3-phosphate -> PPi + H+ + CDP-1,2-diisotetradecanoylglycerol | cytosol_0 | 2.7.7.41 | Lelliottia_amnigena_S34_bc34__testmultiplegenomes.RAST.CDS.5765 | -
rxn10312_c0: isotetradecanoyl-lipoteichoic acid synthesis (n=24), linked, N-acetylglucosamine substituted | 24 UDP-N-acetylglucosamine + Isotetradecanoyllipoteichoic acid (n=24), linked, unsubstituted <-> 24 UDP + Isotetradecanoyllipoteichoic acid (n=24), linked, N-acetyl-D-glucosamine | cytosol_0 | 2.7.8.- | Lelliottia_amnigena_S34_bc34__testmultiplegenomes.RAST.CDS.4631 | -
rxn00104_c0: polyphosphate kinase | ATP + PPi + H+ <-> ADP + Triphosphate | cytosol_0 | 2.7.4.1 | Lelliottia_amnigena_S34_bc34__testmultiplegenomes.RAST.CDS.3155 or Lelliottia_amnigena_S34_bc34__testmultiplegenomes.RAST.CDS.3153 or Lelliottia_amnigena_S34_bc34__testmultiplegenomes.RAST.CDS.3154 | -
rxn00106_c0: Triphosphate phosphohydrolase | H2O + Triphosphate -> Phosphate + PPi + 2 H+ | cytosol_0 | 3.6.1.1, 3.6.1.25 | Lelliottia_amnigena_S34_bc34__testmultiplegenomes.RAST.CDS.3925 or Lelliottia_amnigena_S34_bc34__testmultiplegenomes.RAST.CDS.3926 or Lelliottia_amnigena_S34_bc34__testmultiplegenomes.RAST.CDS.3924 | -
rxn10052_c0: adenylate kinase (Inorganic triphosphate) | AMP + Triphosphate <-> ADP + PPi | cytosol_0 | - | Lelliottia_amnigena_S34_bc34__testmultiplegenomes.RAST.CDS.6014 | -
rxn09014_c0: Nucleoside triphosphate pyrophosphorylase (dttp) | H2O + TTP -> PPi + 2 H+ + dTMP | cytosol_0 | 3.6.1.- | Lelliottia_amnigena_S34_bc34__testmultiplegenomes.RAST.CDS.3575 | -
rxn08295_c0: diacylglycerol kinase (n-C14:0) | ATP + 1,2-Diacyl-sn-glycerol ditetradecanoyl -> ADP + 1,2-ditetradecanoyl-sn-glycerol 3-phosphate | cytosol_0 | 2.7.1.107 | Lelliottia_amnigena_S34_bc34__testmultiplegenomes.RAST.CDS.5142 | -
rxn03194_c0: (S)-2-Aceto-2-hydroxybutanoate pyruvate-lyase (carboxylating) | 2-Oxobutyrate + 2-Hydroxyethyl-ThPP <-> TPP + 2-Aceto-2-hydroxybutanoate | cytosol_0 | 2.2.1.6 | (Lelliottia_amnigena_S34_bc34__testmultiplegenomes.RAST.CDS.4864 or Lelliottia_amnigena_S34_bc34__testmultiplegenomes.RAST.CDS.4646 or Lelliottia_amnigena_S34_bc34__testmultiplegenomes.RAST.CDS.5654) and (Lelliottia_amnigena_S34_bc34__testmultiplegenomes.RAST.CDS.4645 or Lelliottia_amnigena_S34_bc34__testmultiplegenomes.RAST.CDS.4865 or Lelliottia_amnigena_S34_bc34__testmultiplegenomes.RAST.CDS.5655) | -
rxn11663_c0: 4-(phosphonooxy)threonine:NAD oxidoreductase | NAD + 4-(Phosphonooxy)-threonine -> NADH + CO2 + 3-Amino-2-oxopropyl phosphate | cytosol_0 | 1.1.1.262 | Lelliottia_amnigena_S34_bc34__testmultiplegenomes.RAST.CDS.5622 | -
rxn08298_c0: diacylglycerol kinase (n-C16:1) | ATP + 1,2-Diacyl-sn-glycerol dihexadec-9-enoyl -> ADP + 1,2-dihexadec-9-enoyl-sn-glycerol 3-phosphate | cytosol_0 | 2.7.1.107 | Lelliottia_amnigena_S34_bc34__testmultiplegenomes.RAST.CDS.5142 | -
rxn08310_c0: CDP-diacylglycerol synthetase (n-C16:1) | CTP + 1,2-dihexadec-9-enoyl-sn-glycerol 3-phosphate -> PPi + H+ + CDP-1,2-dihexadec-9-enoylglycerol | cytosol_0 | 2.7.7.41 | Lelliottia_amnigena_S34_bc34__testmultiplegenomes.RAST.CDS.5765 | -
rxn08203_c0: CDP-Diacylglycerol pyrophostatase (n-C16:1) | H2O + CDP-1,2-dihexadec-9-enoylglycerol -> CMP + H+ + 1,2-dihexadec-9-enoyl-sn-glycerol 3-phosphate | cytosol_0 | 3.6.1.26 | Lelliottia_amnigena_S34_bc34__testmultiplegenomes.RAST.CDS.4694 | -
rxn16615_c0: 4 amino 4 deoxy alpha L arabinopyranosyl ditrans octacis undecaprenyl phosphate lipid IVA 4 amino 4 deoxy beta L arabinopyranosyltransferase | Lipid IV(A) + Undecaprenyl phosphate alpha-L-Ara4N <-> (2Z,6Z,10Z,14Z,18Z,22Z,26Z,30Z,34E,38E)-3,7,11,15,19,23,27,31,35,39,43-undecamethyltetratetraconta-2,6,10,14,18,22,26,30,34,38,42-undecaen-1-yl phosphate + Lipid IIA | cytosol_0 | 2.4.2.43 | Lelliottia_amnigena_S34_bc34__testmultiplegenomes.RAST.CDS.1803 or Lelliottia_amnigena_S34_bc34__testmultiplegenomes.RAST.CDS.1804 or Lelliottia_amnigena_S34_bc34__testmultiplegenomes.RAST.CDS.1801 or Lelliottia_amnigena_S34_bc34__testmultiplegenomes.RAST.CDS.1802 | -
rxn08502_e0: enterobactin Fe(III) binding (spontaneous) | Enterobactin + fe3 -> Fe-enterochlin | extracellular_0 | - | unknown gene | -
rxn05293_c0: 2C methyl D erythritol 2 4 cyclodiphosphate dehydratase | NADH + H+ + 2-C-methyl-D-erythritol2-4-cyclodiphosphate -> H2O + NAD + 1-Hydroxy-2-methyl-2-butenyl 4-diphosphate | cytosol_0 | - | unknown gene | -
rxn08708_c0: LPS heptose kinase I (LPS core synthesis) | ATP + heptosyl-heptosyl-kdo2-lipidA -> phospho-heptosyl-heptosyl-kdo2-lipidA + 4 H+ + ADP | cytosol_0 | - | unknown gene | -
rxn08712_c0: heptosyltransferase III (LPS core synthesis) | ADP-L-glycero-D-manno-heptose + phospho-heptosyl-heptosyl-kdo2-lipidA <-> ADP + heptosyl-phospho-heptosyl-heptosyl-kdo2-lipidA | cytosol_0 | - | Lelliottia_amnigena_S34_bc34__testmultiplegenomes.RAST.CDS.4974 | -
rxn08709_c0: LPS heptose kinase II (LPS core synthesis) | ATP + heptosyl-phospho-heptosyl-heptosyl-kdo2-lipidA -> phospho-heptosyl-phospho-heptosyl-heptosyl-kdo2-lipidA + H+ + ADP | cytosol_0 | - | unknown gene | -
rxn08954_c0: 3-deoxy-D-manno-octulosonic acid transferase III (LPS core biosynthesis) | phospho-heptosyl-phospho-heptosyl-heptosyl-kdo2-lipidA + CMP-KDO -> CMP + kdo-phospho-heptosyl-phospho-heptosyl-heptosyl-kdo2-lipidA + H+ | cytosol_0 | - | unknown gene | -
rxn09225_c0: rhamnosyltransferase I (LPS core biosynthesis) | kdo-phospho-heptosyl-phospho-heptosyl-heptosyl-kdo2-lipidA + dTDP-rhamnose + 4 H+ -> dTDP + inner core oligosaccharide lipid A | cytosol_0 | - | unknown gene | -
rxn08618_c0: glucosyltransferase I (LPS core synthesis) | UDP-glucose + inner core oligosaccharide lipid A -> 4 H+ + glucosyl-inner core oligosaccharide lipid A + UDP | cytosol_0 | - | unknown gene | -
rxn08583_c0: galactosyltransferase I (LPS core synthesis) | UDP-glucose + glucosyl-inner core oligosaccharide lipid A -> galactosyl-glucosyl-inner core oligosaccharide lipid A + UDP | cytosol_0 | - | unknown gene | -
rxn08619_c0: glucosyltransferase II (LPS core synthesis) | galactosyl-glucosyl-inner core oligosaccharide lipid A + UDP-glucose -> UDP + glucosyl-galactosyl-glucosyl-inner core oligosaccharide lipid A | cytosol_0 | - | unknown gene | -
rxn08620_c0: glucosyltransferase III (LPS core synthesis) | glucosyl-galactosyl-glucosyl-inner core oligosaccharide lipid A + UDP-glucose -> UDP + glucosyl-glucosyl-galactosyl-glucosyl-inner core oligosaccharide lipid A | cytosol_0 | - | unknown gene | -
rxn08713_c0: heptosyltransferase IV (LPS core synthesis) | glucosyl-glucosyl-galactosyl-glucosyl-inner core oligosaccharide lipid A + ADP-L-glycero-D-manno-heptose -> ADP + core oligosaccharide lipid A | cytosol_0 | - | unknown gene | -
rxn05938_c0: pyruvate ferredoxin oxidoreductase | CO2 + Acetyl-CoA + H+ + Reducedferredoxin -> CoA + Pyruvate + Oxidizedferredoxin | cytosol_0 | 1.2.7.1 | Lelliottia_amnigena_S34_bc34__testmultiplegenomes.RAST.CDS.1922 or Lelliottia_amnigena_S34_bc34__testmultiplegenomes.RAST.CDS.1923 | -
rxn05759_c0: hydrogen ferredoxin oxidoreductase | 2 H+ + 2 Reducedferredoxin <-> 2 Oxidizedferredoxin + H2 | cytosol_0 | 1.12.7.2, 1.12.99.- | (Lelliottia_amnigena_S34_bc34__testmultiplegenomes.RAST.CDS.16 or Lelliottia_amnigena_S34_bc34__testmultiplegenomes.RAST.CDS.17) or (Lelliottia_amnigena_S34_bc34__testmultiplegenomes.RAST.CDS.5608 or Lelliottia_amnigena_S34_bc34__testmultiplegenomes.RAST.CDS.5609 or Lelliottia_amnigena_S34_bc34__testmultiplegenomes.RAST.CDS.5610) or Lelliottia_amnigena_S34_bc34__testmultiplegenomes.RAST.CDS.5607 or Lelliottia_amnigena_S34_bc34__testmultiplegenomes.RAST.CDS.495 or Lelliottia_amnigena_S34_bc34__testmultiplegenomes.RAST.CDS.491 | -
rxn14159_c0: Ferredoxin:NADP+ oxidoreductase | NADPH + 2 Oxidizedferredoxin -> NADP + H+ + 2 Reducedferredoxin | cytosol_0 | 1.18.1.2 | Lelliottia_amnigena_S34_bc34__testmultiplegenomes.RAST.CDS.4689 | -
rxn05937_c0: Ferredoxin:NADP+ oxidoreductase | NADP + H+ + Reducedferredoxin -> NADPH + Oxidizedferredoxin | cytosol_0 | 1.18.1.2 | Lelliottia_amnigena_S34_bc34__testmultiplegenomes.RAST.CDS.4689 | -
rxn06672_c0: biotin-carboxyl-carrier-protein:carbon-dioxide ligase (ADP-forming) | ATP + H2CO3 + Holo-[carboxylase] -> ADP + Phosphate + H+ + Carboxybiotin-carboxyl-carrier protein | cytosol_0 | 6.3.4.14 | (Lelliottia_amnigena_S34_bc34__testmultiplegenomes.RAST.CDS.4196 or Lelliottia_amnigena_S34_bc34__testmultiplegenomes.RAST.CDS.4197) and Lelliottia_amnigena_S34_bc34__testmultiplegenomes.RAST.CDS.4543 and Lelliottia_amnigena_S34_bc34__testmultiplegenomes.RAST.CDS.4195 | -
rxn06673_c0: Acetyl-CoA:carbon-dioxide ligase (ADP-forming) | Acetyl-CoA + Carboxybiotin-carboxyl-carrier protein -> Malonyl-CoA + Holo-[carboxylase] | cytosol_0 | 6.4.1.2 | Lelliottia_amnigena_S34_bc34__testmultiplegenomes.RAST.CDS.3026 and (Lelliottia_amnigena_S34_bc34__testmultiplegenomes.RAST.CDS.5776 or Lelliottia_amnigena_S34_bc34__testmultiplegenomes.RAST.CDS.5775) | -
rxn08521_c0: reduced riboflavin NAD plus oxidoreductase | NADH + 2 H+ + Riboflavin <-> NAD + Reduced riboflavin | cytosol_0 | 1.5.1.30, 1.5.1.41 | Lelliottia_amnigena_S34_bc34__testmultiplegenomes.RAST.CDS.4557 | -
rxn03976_c0: reduced-riboflavin:NADP+ oxidoreductase | NADP + Reduced riboflavin <-> NADPH + 2 H+ + Riboflavin | cytosol_0 | 1.5.1.30, 1.5.1.41 | Lelliottia_amnigena_S34_bc34__testmultiplegenomes.RAST.CDS.4557 | -